Pavir.5KG654500 targets
Panicum virgatum, PlantRegMap

Method: promoter motif matches that lie in conserved elements or pass the FunTFBS conservation filter

Targets with a functional binding site (FunTFBS) (94):
Pavir.1KG041600, Pavir.1KG047100, Pavir.1KG127300, Pavir.1KG364500, Pavir.1KG364600, Pavir.1KG457800, Pavir.1KG470000, Pavir.1NG003700, Pavir.1NG330900, Pavir.1NG433700, Pavir.1NG450000, Pavir.1NG466000, Pavir.1NG548300, Pavir.1NG548400, Pavir.2KG322600, Pavir.2KG395800, Pavir.2NG042200, Pavir.2NG063700, Pavir.2NG220000, Pavir.2NG386800, Pavir.2NG504000, Pavir.2NG504100, Pavir.2NG518300, Pavir.2NG543400, Pavir.3KG057300,
Pavir.3KG242200, Pavir.3KG262000, Pavir.3KG330400, Pavir.3KG330500, Pavir.3NG087000, Pavir.3NG228200, Pavir.3NG228300, Pavir.4KG023100, Pavir.4KG034900, Pavir.4KG146600, Pavir.4KG300600, Pavir.4KG325300, Pavir.4KG334900, Pavir.4NG015500, Pavir.4NG120900, Pavir.4NG224300, Pavir.4NG321800, Pavir.5KG357900, Pavir.5KG366200, Pavir.5KG484200, Pavir.5KG597700, Pavir.5KG711500, Pavir.5KG775200, Pavir.5NG110700, Pavir.5NG200400,
Pavir.5NG200500, Pavir.5NG373500, Pavir.5NG373600, Pavir.5NG446900, Pavir.5NG529900, Pavir.5NG536800, Pavir.5NG643200, Pavir.6KG031800, Pavir.6KG357600, Pavir.6NG273400, Pavir.6NG300500, Pavir.7KG133900, Pavir.7KG168500, Pavir.7NG193400, Pavir.7NG438300, Pavir.7NG438400, Pavir.8KG233800, Pavir.8KG344800, Pavir.8KG344900, Pavir.8KG364200, Pavir.8NG036000, Pavir.8NG103800, Pavir.8NG252700, Pavir.8NG323600, Pavir.9KG102100,
Pavir.9KG127900, Pavir.9KG148200, Pavir.9KG349900, Pavir.9KG561400, Pavir.9KG600600, Pavir.9KG618300, Pavir.9NG026000, Pavir.9NG026100, Pavir.9NG089200, Pavir.9NG104500, Pavir.9NG104600, Pavir.9NG199900, Pavir.9NG200000, Pavir.9NG321500, Pavir.9NG786100, Pavir.9NG795000, Pavir.J156000, Pavir.J484300, Pavir.J599500

Targets with a motif in a conserved element (302):
Pavir.1KG030000, Pavir.1KG034400, Pavir.1KG035200, Pavir.1KG179000, Pavir.1KG394700, Pavir.1KG406100, Pavir.1KG411400, Pavir.1KG414100, Pavir.1KG414200, Pavir.1KG441600, Pavir.1KG451400, Pavir.1KG473800, Pavir.1KG504100, Pavir.1KG508900, Pavir.1KG556400, Pavir.1NG023600, Pavir.1NG023700, Pavir.1NG053600, Pavir.1NG245300, Pavir.1NG313600, Pavir.1NG319700, Pavir.1NG374700, Pavir.1NG375900, Pavir.1NG390600, Pavir.1NG397100,
Pavir.1NG418900, Pavir.1NG446500, Pavir.1NG455700, Pavir.1NG481900, Pavir.1NG496800, Pavir.1NG536500, Pavir.1NG551500, Pavir.1NG562900, Pavir.2KG067400, Pavir.2KG074500, Pavir.2KG086900, Pavir.2KG094000, Pavir.2KG103400, Pavir.2KG161500, Pavir.2KG168600, Pavir.2KG196700, Pavir.2KG234800, Pavir.2KG293600, Pavir.2KG412300, Pavir.2KG434400, Pavir.2KG450200, Pavir.2KG456900, Pavir.2KG462000, Pavir.2KG486900, Pavir.2KG495400,
Pavir.2KG511600, Pavir.2KG512900, Pavir.2KG528300, Pavir.2KG531100, Pavir.2NG023700, Pavir.2NG061100, Pavir.2NG140200, Pavir.2NG214400, Pavir.2NG273700, Pavir.2NG286400, Pavir.2NG326200, Pavir.2NG405900, Pavir.2NG426100, Pavir.2NG521800, Pavir.2NG531600, Pavir.2NG582200, Pavir.2NG586900, Pavir.2NG594900, Pavir.2NG599300, Pavir.2NG633700, Pavir.2NG633800, Pavir.2NG648000, Pavir.3KG091300, Pavir.3KG134100, Pavir.3KG137500,
Pavir.3KG140800, Pavir.3KG157300, Pavir.3KG182400, Pavir.3KG213900, Pavir.3KG307700, Pavir.3KG310900, Pavir.3KG311300, Pavir.3KG313600, Pavir.3KG334500, Pavir.3KG342800, Pavir.3KG362200, Pavir.3KG368400, Pavir.3KG374200, Pavir.3KG399700, Pavir.3KG418400, Pavir.3KG419200, Pavir.3KG452300, Pavir.3KG461600, Pavir.3KG547900, Pavir.3NG030300, Pavir.3NG185900, Pavir.3NG222200, Pavir.3NG223300, Pavir.3NG256400, Pavir.3NG261800,
Pavir.3NG262300, Pavir.3NG277800, Pavir.3NG316800, Pavir.4KG009300, Pavir.4KG138600, Pavir.4KG282500, Pavir.4KG400000, Pavir.4NG016600, Pavir.4NG025400, Pavir.4NG027600, Pavir.4NG050900, Pavir.4NG236200, Pavir.4NG239400, Pavir.4NG338300, Pavir.5KG010700, Pavir.5KG044700, Pavir.5KG076200, Pavir.5KG138000, Pavir.5KG192600, Pavir.5KG236700, Pavir.5KG268800, Pavir.5KG362300, Pavir.5KG533100, Pavir.5KG563200, Pavir.5KG607300,
Pavir.5KG619000, Pavir.5KG623100, Pavir.5KG639200, Pavir.5KG639300, Pavir.5KG670400, Pavir.5KG675500, Pavir.5KG679500, Pavir.5KG680600, Pavir.5KG710000, Pavir.5KG722100, Pavir.5KG752200, Pavir.5NG034400, Pavir.5NG044900, Pavir.5NG135700, Pavir.5NG218900, Pavir.5NG232400, Pavir.5NG251300, Pavir.5NG271300, Pavir.5NG272500, Pavir.5NG286500, Pavir.5NG289000, Pavir.5NG295300, Pavir.5NG296800, Pavir.5NG310800, Pavir.5NG405400,
Pavir.5NG424900, Pavir.5NG448400, Pavir.5NG474900, Pavir.5NG574400, Pavir.5NG576800, Pavir.5NG581000, Pavir.5NG594000, Pavir.5NG597200, Pavir.5NG617600, Pavir.5NG617700, Pavir.5NG630700, Pavir.5NG630800, Pavir.5NG640200, Pavir.6KG018800, Pavir.6KG023500, Pavir.6KG031900, Pavir.6KG136600, Pavir.6KG165500, Pavir.6KG171200, Pavir.6KG177000, Pavir.6KG205300, Pavir.6KG234200, Pavir.6KG250500, Pavir.6KG317200, Pavir.6KG392300,
Pavir.6KG392400, Pavir.6KG404000, Pavir.6NG001800, Pavir.6NG019600, Pavir.6NG024100, Pavir.6NG057800, Pavir.6NG124800, Pavir.6NG154900, Pavir.6NG234200, Pavir.6NG243200, Pavir.6NG248600, Pavir.6NG312600, Pavir.6NG322900, Pavir.6NG357500, Pavir.6NG366300, Pavir.7KG120100, Pavir.7KG220000, Pavir.7KG222300, Pavir.7KG267200, Pavir.7KG267300, Pavir.7KG269700, Pavir.7KG304400, Pavir.7KG305000, Pavir.7KG315200, Pavir.7KG315700,
Pavir.7KG366300, Pavir.7KG400500, Pavir.7KG421400, Pavir.7NG000600, Pavir.7NG013800, Pavir.7NG157000, Pavir.7NG176200, Pavir.7NG189200, Pavir.7NG193000, Pavir.7NG213700, Pavir.7NG307900, Pavir.7NG317400, Pavir.7NG338000, Pavir.7NG348900, Pavir.7NG360100, Pavir.7NG371400, Pavir.7NG382800, Pavir.7NG396600, Pavir.7NG449100, Pavir.8KG070100, Pavir.8KG208300, Pavir.8KG208400, Pavir.8KG256400, Pavir.8KG313100, Pavir.8KG323500,
Pavir.8NG018500, Pavir.8NG030800, Pavir.8NG037900, Pavir.8NG130800, Pavir.8NG165100, Pavir.8NG271700, Pavir.8NG297400, Pavir.8NG315100, Pavir.9KG027300, Pavir.9KG097500, Pavir.9KG230900, Pavir.9KG284300, Pavir.9KG284800, Pavir.9KG313300, Pavir.9KG323500, Pavir.9KG405200, Pavir.9KG415700, Pavir.9KG416900, Pavir.9KG418500, Pavir.9KG423800, Pavir.9KG427600, Pavir.9KG432500, Pavir.9KG437500, Pavir.9KG439300, Pavir.9KG450900,
Pavir.9KG456200, Pavir.9KG498800, Pavir.9KG528000, Pavir.9KG570600, Pavir.9KG572100, Pavir.9KG611000, Pavir.9KG620200, Pavir.9KG648300, Pavir.9KG648400, Pavir.9NG040100, Pavir.9NG047000, Pavir.9NG047900, Pavir.9NG049400, Pavir.9NG054900, Pavir.9NG055600, Pavir.9NG057000, Pavir.9NG077000, Pavir.9NG089300, Pavir.9NG127700, Pavir.9NG144000, Pavir.9NG144100, Pavir.9NG212900, Pavir.9NG240300, Pavir.9NG350300, Pavir.9NG392200,
Pavir.9NG416200, Pavir.9NG447000, Pavir.9NG514000, Pavir.9NG520600, Pavir.9NG552200, Pavir.9NG568200, Pavir.9NG601400, Pavir.9NG604100, Pavir.9NG638100, Pavir.9NG640200, Pavir.9NG694000, Pavir.9NG728400, Pavir.9NG779000, Pavir.9NG779300, Pavir.9NG781200, Pavir.9NG834300, Pavir.J102800, Pavir.J266100, Pavir.J300000, Pavir.J341700, Pavir.J349200, Pavir.J472500, Pavir.J504700, Pavir.J538700, Pavir.J579400,
Pavir.J608100, Pavir.J609000
